A KEGG organism pathway
Organism: Staphylococcus capitis subsp. capitis (Prokaryotes > Bacteria > Bacilli > Staphylococcus)
Projected from a reference pathway through KEGG orthologs, so not all of it need apply to this organism.

[Reactions]
L-Aspartate => 4-Phospho-L-aspartate. ATP + L-Aspartate <=> ADP + 4-Phospho-L-aspartate (R00480, EC 2.7.2.4). Catalysed by aspartate kinase: yclM (AYP1020_0635), lysC (AYP1020_0701).
Sulfate => Adenylyl sulfate. ATP + Sulfate <=> Diphosphate + Adenylyl sulfate (R00529, EC 2.7.7.4). Catalysed by sulfate adenylyltransferase: sat (AYP1020_1802).
Pyruvate + L-Aspartate 4-semialdehyde => (2S,4S)-4-Hydroxy-2,3,4,5-tetrahydrodipicolinate. L-Aspartate 4-semialdehyde + Pyruvate <=> (2S,4S)-4-Hydroxy-2,3,4,5-tetrahydrodipicolinate + H2O (R10147, EC 4.3.3.7). Catalysed by 4-hydroxy-tetrahydrodipicolinate synthase: dapA (AYP1020_0703).
(2S,4S)-4-Hydroxy-2,3,4,5-tetrahydrodipicolinate => 2,3,4,5-Tetrahydrodipicolinate. 2,3,4,5-Tetrahydrodipicolinate + NAD+ + H2O <=> (2S,4S)-4-Hydroxy-2,3,4,5-tetrahydrodipicolinate + NADH + H+ (R04198, EC 1.17.1.8). Catalysed by 4-hydroxy-tetrahydrodipicolinate reductase: dapB (AYP1020_0704).
(2S,4S)-4-Hydroxy-2,3,4,5-tetrahydrodipicolinate => 2,3,4,5-Tetrahydrodipicolinate. 2,3,4,5-Tetrahydrodipicolinate + NADP+ + H2O <=> (2S,4S)-4-Hydroxy-2,3,4,5-tetrahydrodipicolinate + NADPH + H+ (R04199, EC 1.17.1.8). Catalysed by 4-hydroxy-tetrahydrodipicolinate reductase: dapB.

[Other genes on the map]
asd (AYP1020_0702): Aspartate-semialdehyde dehydrogenase [K00133; EC 1.2.1.11]

Name of this pathway: Monobactam biosynthesis - Staphylococcus capitis subsp. capitis
KEGG pathway scap00261
Class: Metabolism > Biosynthesis of other secondary metabolites
